L-threonine biosynthesis in Phyllobacterium bourgognense

Class: Amino-acid biosynthesis. Proteins placed by automatic annotation (unreviewed entries).

Sub-pathway: L-threonine from L-aspartate
Step 1 of 5: aspartate kinase (EC 2.7.2.4). Genes: C7476_113148 (A0A368YRA8)
  L-aspartate + ATP = 4-phospho-L-aspartate + ADP [RHEA:23776]
Step 2 of 5: aspartate-semialdehyde dehydrogenase (EC 1.2.1.11). Genes: asd (C7476_104133, A0A368YVZ7)
  L-aspartate 4-semialdehyde + phosphate + NADP(+) = 4-phospho-L-aspartate + NADPH + H(+) [RHEA:24284]
Step 4 of 5: homoserine kinase (EC 2.7.1.39). Genes: thrB (C7476_12832, A0A368YD98)
  L-homoserine + ATP = O-phospho-L-homoserine + ADP + H(+) [RHEA:13985]
Step 5 of 5: threonine synthase (EC 4.2.3.1). Genes: C7476_1188 (A0A368YJ09)
  O-phospho-L-homoserine + H2O = L-threonine + phosphate [RHEA:10840]

Not placed at a step:
Other members. Genes: C7476_1052 (A0A368YV66)
